Organism: Tarenaya hassleriana
Source: MapMan bin assignment (PLAZA 5.0)

Component (2):
THA.LOC104826364, THA.LOC104815747

Component (2):
THA.LOC104813307, THA.LOC104814015

MapMan bin: Vesicle trafficking > post-Golgi trafficking > vesicle tethering > RAB5-RAB7-dependent pathway > MON1-CCZ1 RAB7 nucleotide exchange factor complex
Identifier: 22.3.4.5.5
Parent bin: Vesicle trafficking > post-Golgi trafficking > vesicle tethering > RAB5-RAB7-dependent pathway
Child terms with annotated genes: Vesicle trafficking > post-Golgi trafficking > vesicle tethering > RAB5-RAB7-dependent pathway > MON1-CCZ1 RAB7 nucleotide exchange factor complex > component MON1/SAND (2); Vesicle trafficking > post-Golgi trafficking > vesicle tethering > RAB5-RAB7-dependent pathway > MON1-CCZ1 RAB7 nucleotide exchange factor complex > component CCZ1 (2)
